IMP biosynthesis via de novo pathway in Verticillium longisporum

Class: Purine metabolism. Proteins placed by automatic annotation (unreviewed entries).

Sub-pathway: 5-amino-1-(5-phospho-D-ribosyl)imidazole from N(2)-formyl-N(1)-(5-phospho-D-ribosyl)glycinamide
Step 2 of 2: phosphoribosylformylglycinamidine cyclo-ligase (EC 6.3.3.1). Genes: BN1708_001319 (A0A0G4MNE6)
  2-formamido-N(1)-(5-O-phospho-beta-D-ribosyl)acetamidine + ATP = 5-amino-1-(5-phospho-beta-D-ribosyl)imidazole + ADP + phosphate + H(+) [RHEA:23032]

Sub-pathway: 5-amino-1-(5-phospho-D-ribosyl)imidazole-4-carboxylate from 5-amino-1-(5-phospho-D-ribosyl)imidazole (carboxylase route)
Step 1 of 1: phosphoribosylaminoimidazole carboxylase (EC 4.1.1.21). Genes: BN1708_002444 (A0A0G4KUG9), BN1708_013690 (A0A0G4LP57)
  5-amino-1-(5-phospho-D-ribosyl)imidazole-4-carboxylate + H(+) = 5-amino-1-(5-phospho-beta-D-ribosyl)imidazole + CO2 [RHEA:10792]

Sub-pathway: 5-amino-1-(5-phospho-D-ribosyl)imidazole-4-carboxamide from 5-amino-1-(5-phospho-D-ribosyl)imidazole-4-carboxylate
Step 2 of 2: adenylosuccinate lyase (EC 4.3.2.2). Genes: BN1708_016143 (A0A0G4MEN0), BN1708_016141 (A0A0G4MER7)
  (2S)-2-[5-amino-1-(5-phospho-beta-D-ribosyl)imidazole-4-carboxamido]succinate = 5-amino-1-(5-phospho-beta-D-ribosyl)imidazole-4-carboxamide + fumarate [RHEA:23920]
  N(6)-(1,2-dicarboxyethyl)-AMP = fumarate + AMP [RHEA:16853]

Sub-pathway: IMP from 5-formamido-1-(5-phospho-D-ribosyl)imidazole-4-carboxamide
Step 1 of 1: IMP cyclohydrolase (EC 3.5.4.10); phosphoribosylaminoimidazolecarboxamide formyltransferase (EC 2.1.2.3). Genes: BN1708_009181 (A0A0G4KDV0)
  IMP + H2O = 5-formamido-1-(5-phospho-D-ribosyl)imidazole-4-carboxamide [RHEA:18445]
  (6R)-10-formyltetrahydrofolate + 5-amino-1-(5-phospho-beta-D-ribosyl)imidazole-4-carboxamide = 5-formamido-1-(5-phospho-D-ribosyl)imidazole-4-carboxamide + (6S)-5,6,7,8-tetrahydrofolate [RHEA:22192]

Sub-pathway: N(1)-(5-phospho-D-ribosyl)glycinamide from 5-phospho-alpha-D-ribose 1-diphosphate
Step 1 of 2: amidophosphoribosyltransferase (EC 2.4.2.14). Genes: BN1708_004239 (A0A0G4LWS7)
  5-phospho-beta-D-ribosylamine + L-glutamate + diphosphate = 5-phospho-alpha-D-ribose 1-diphosphate + L-glutamine + H2O [RHEA:14905]

Not placed at a step:
Other members. Genes: BN1708_012720 (A0A0G4LD53), BN1708_014722 (A0A0G4LYW7), BN1708_020519 (A0A0G4MW11)
